Peptidoglycan biosynthesis in Candidatus Desulforudis audaxviator MP104C

Class: Cell wall biogenesis. Proteins placed by automatic annotation (unreviewed entries).

Member: UDP-N-acetylmuramate dehydrogenase (EC 1.3.1.98). Genes: murB (Daud_1434, B1I4C2)
  UDP-N-acetyl-alpha-D-muramate + NADP(+) = UDP-N-acetyl-3-O-(1-carboxyvinyl)-alpha-D-glucosamine + NADPH + H(+) [RHEA:12248]
Member: UDP-N-acetylmuramoyl-L-alanine--D-glutamate ligase (EC 6.3.2.9). Genes: murD (Daud_1438, B1I4C6)
  UDP-N-acetyl-alpha-D-muramoyl-L-alanine + D-glutamate + ATP = UDP-N-acetyl-alpha-D-muramoyl-L-alanyl-D-glutamate + ADP + phosphate + H(+) [RHEA:16429]
Member: UDP-N-acetylglucosamine 1-carboxyvinyltransferase (EC 2.5.1.7). Genes: murA (Daud_1433, B1I4E8), murA (Daud_2202, B1I6P1)
  phosphoenolpyruvate + UDP-N-acetyl-alpha-D-glucosamine = UDP-N-acetyl-3-O-(1-carboxyvinyl)-alpha-D-glucosamine + phosphate [RHEA:18681]
Member: UDP-N-acetylmuramate--L-alanine ligase (EC 6.3.2.8). Genes: murC (Daud_1435, B1I4C3)
  UDP-N-acetyl-alpha-D-muramate + L-alanine + ATP = UDP-N-acetyl-alpha-D-muramoyl-L-alanine + ADP + phosphate + H(+) [RHEA:23372]
Member: UDP-N-acetylmuramoyl-L-alanyl-D-glutamate--2,6-diaminopimelate ligase (EC 6.3.2.13). Genes: murE (Daud_1441, B1I4D6)
  UDP-N-acetyl-alpha-D-muramoyl-L-alanyl-D-glutamate + meso-2,6-diaminopimelate + ATP = UDP-N-acetyl-alpha-D-muramoyl-L-alanyl-gamma-D-glutamyl-meso-2,6-diaminopimelate + ADP + phosphate + H(+) [RHEA:23676]
Member: peptidoglycan glycosyltransferase (EC 2.4.99.28). Genes: Daud_1369 (B1I469), rodA (Daud_1459, B1I4Q8)
  [GlcNAc-(1->4)-Mur2Ac(oyl-L-Ala-gamma-D-Glu-L-Lys-D-Ala-D-Ala)](n)-di-trans,octa-cis-undecaprenyl diphosphate + beta-D-GlcNAc-(1->4)-Mur2Ac(oyl-L-Ala-gamma-D-Glu-L-Lys-D-Ala-D-Ala)-di-trans,octa-cis-undecaprenyl diphosphate = [GlcNAc-(1->4)-Mur2Ac(oyl-L-Ala-gamma-D-Glu-L-Lys-D-Ala-D-Ala)](n+1)-di-trans,octa-cis-undecaprenyl diphosphate + di-trans,octa-cis-undecaprenyl diphosphate + H(+) [RHEA:23708]
Member: UDP-N-acetylmuramoyl-tripeptide--D-alanyl-D-alanine ligase (EC 6.3.2.10). Genes: murF (Daud_1440, B1I4D5)
  D-alanyl-D-alanine + UDP-N-acetyl-alpha-D-muramoyl-L-alanyl-gamma-D-glutamyl-meso-2,6-diaminopimelate + ATP = UDP-N-acetyl-alpha-D-muramoyl-L-alanyl-gamma-D-glutamyl-meso-2,6-diaminopimeloyl-D-alanyl-D-alanine + ADP + phosphate + H(+) [RHEA:28374]
Member: lipid II isoglutaminyl synthase (glutamine-hydrolyzing) (EC 6.3.5.13); glutaminase (EC 3.5.1.2). Genes: gatD (Daud_0589, B1I265)
  beta-D-GlcNAc-(1->4)-Mur2Ac(oyl-L-Ala-gamma-D-Glu-L-Lys-D-Ala-D-Ala)-di-trans,octa-cis-undecaprenyl diphosphate + L-glutamine + ATP + H2O = beta-D-GlcNAc-(1->4)-Mur2Ac(oyl-L-Ala-D-isoglutaminyl-L-Lys-D-Ala-D-Ala)-di-trans,octa-cis-undecaprenyl diphosphate + L-glutamate + ADP + phosphate + H(+) [RHEA:57928]
  L-glutamine + H2O = L-glutamate + NH4(+) [RHEA:15889]
Member: lipid II isoglutaminyl synthase (glutamine-hydrolyzing) (EC 6.3.5.13). Genes: murT (Daud_0588, B1I264)
  beta-D-GlcNAc-(1->4)-Mur2Ac(oyl-L-Ala-gamma-D-Glu-L-Lys-D-Ala-D-Ala)-di-trans,octa-cis-undecaprenyl diphosphate + L-glutamine + ATP + H2O = beta-D-GlcNAc-(1->4)-Mur2Ac(oyl-L-Ala-D-isoglutaminyl-L-Lys-D-Ala-D-Ala)-di-trans,octa-cis-undecaprenyl diphosphate + L-glutamate + ADP + phosphate + H(+) [RHEA:57928]
  beta-D-GlcNAc-(1->4)-Mur2Ac(oyl-L-Ala-gamma-D-O-P-Glu-L-Lys-D-Ala-D-Ala)-di-trans,octa-cis-undecaprenyl diphosphate + NH4(+) = beta-D-GlcNAc-(1->4)-Mur2Ac(oyl-L-Ala-D-isoglutaminyl-L-Lys-D-Ala-D-Ala)-di-trans,octa-cis-undecaprenyl diphosphate + phosphate + H(+) [RHEA:57932]
  beta-D-GlcNAc-(1->4)-Mur2Ac(oyl-L-Ala-gamma-D-Glu-L-Lys-D-Ala-D-Ala)-di-trans,octa-cis-undecaprenyl diphosphate + ATP = beta-D-GlcNAc-(1->4)-Mur2Ac(oyl-L-Ala-gamma-D-O-P-Glu-L-Lys-D-Ala-D-Ala)-di-trans,octa-cis-undecaprenyl diphosphate + ADP [RHEA:59488]
Other members. Genes: Daud_0434 (B1I221), Daud_1227 (B1I3X1), Daud_1398 (B1I4A8), Daud_1510 (B1I4U8), amj (Daud_1618, B1I552), murJ (Daud_1654, B1I594), Daud_1877 (B1I5W2), murJ (Daud_2088, B1I6B0), murJ (Daud_1684, B1I6T9)
